MapMan bin: Carbohydrate metabolism > nucleotide sugar biosynthesis > UDP-L-arabinose biosynthesis > salvage biosynthesis > L-arabinose kinase
Species: Triticum dicoccoides
Database: MapMan bin assignment (PLAZA 5.0)
Identifier: 3.13.7.2.1
Parent bin: Carbohydrate metabolism > nucleotide sugar biosynthesis > UDP-L-arabinose biosynthesis > salvage biosynthesis

Genes assigned to this bin (4):
- LOC119336812 (L-arabinokinase-like)
- LOC119322264 (L-arabinokinase-like)
- LOC119329626 (L-arabinokinase-like)
- LOC119315191 (L-arabinokinase-like)
